Multi-process regulation > phosphatidylinositol and inositol phosphate system > biosynthesis > phosphatidylinositol kinase activities > phosphatidylinositol 4-kinase activities > phosphatidylinositol 4-kinase (PI4K-gamma)
Brassica oleracea, MapMan bin assignment (PLAZA 5.0)

Identifier: 27.5.1.4.2.3
Parent bin: Multi-process regulation > phosphatidylinositol and inositol phosphate system > biosynthesis > phosphatidylinositol kinase activities > phosphatidylinositol 4-kinase activities

Genes assigned to this bin (14):
- BolC3t15413H
- BolC9t53647H
- BolC9t54631H
- BolC5t29898H
- BolC9t53644H
- BolC5t31198H
- BolC8t50805H
- BolC3t19552H
- BolC7t43956H
- BolC4t28706H
- BolC3t15108H
- BolC9t54675H
- BolC4t28365H
- BolC7t44878H
